Organism: Thalassospira profundimaris. Proteins placed by automatic annotation (unreviewed entries).

Member: dTDP-4-dehydrorhamnose 3,5-epimerase (EC 5.1.3.13). Genes: TH30_14800 (A0A367WT45), TH30_12710 (A0A367WW51)
  dTDP-4-dehydro-6-deoxy-alpha-D-glucose = dTDP-4-dehydro-beta-L-rhamnose [RHEA:16969]
Member: dTDP-4-dehydrorhamnose reductase (EC 1.1.1.133). Genes: TH30_12715 (A0A367WXJ7)
  dTDP-beta-L-rhamnose + NADP(+) = dTDP-4-dehydro-beta-L-rhamnose + NADPH + H(+) [RHEA:21796]

Pathway: dTDP-L-rhamnose biosynthesis (carbohydrate biosynthesis) in Thalassospira profundimaris.
